Methanomassiliicoccales archaeon LGM-DZ1

Carbohydrate-active enzymes of this genome, by CAZy family (locus or protein name [GenBank protein]).
Taxonomy ID: 3018978
Lineage: cellular organisms; Archaea; Methanobacteriati; Thermoplasmatota; Thermoplasmata; Methanomassiliicoccales; unclassified Methanomassiliicoccales
GlycosylTransferases (GT) in 9 proteins

GT1
  O8W32_04980 (fragment) [WII08527.1]
GT2
  O8W32_05000 [WII08531.1]
  O8W32_04935 [WII10046.1]
  O8W32_05090 [WII08548.1]
  O8W32_07625 (fragment) [WII09031.1]
GT4
  O8W32_05130 [WII08556.1]
  O8W32_05125 [WII08555.1]
GT66
  O8W32_04610 [WII08459.1]
GT111
  O8W32_02585 [WII09730.1]